Pyruvate fermentation to lactate in Schaedlerella arabinosiphila

Class: Fermentation. Proteins placed by automatic annotation (unreviewed entries).

Sub-pathway: (S)-lactate from pyruvate
Step 1 of 1: L-lactate dehydrogenase (EC 1.1.1.27). Genes: ldh (EBB54_18400, N2AFX4)
  (S)-lactate + NAD(+) = pyruvate + NADH + H(+) [RHEA:23444]
